Organism: Limoniibacter endophyticus. Proteins placed by automatic annotation (unreviewed entries).

Sub-pathway: heme A from heme O
Step 1 of 1: heme a synthase (EC 1.17.99.9). Genes: ctaA (GCM10010136_31430, A0A8J3DJS9)
  Fe(II)-heme o + 2 A + H2O = Fe(II)-heme a + 2 AH2 [RHEA:63388]

Pathway: heme A biosynthesis (porphyrin-containing compound metabolism) in Limoniibacter endophyticus.
